Organism: Zoogloea ramigera. Proteins placed by automatic annotation (unreviewed entries).

Sub-pathway: 3-deoxy-D-manno-octulosonate from D-ribulose 5-phosphate
Step 2 of 3: 3-deoxy-8-phosphooctulonate synthase (EC 2.5.1.55). Genes: kdsA (ZRA01_01530, A0A4Y4CU20)
  D-arabinose 5-phosphate + phosphoenolpyruvate + H2O = 3-deoxy-alpha-D-manno-2-octulosonate-8-phosphate + phosphate [RHEA:14053]

Pathway: 3-deoxy-D-manno-octulosonate biosynthesis (carbohydrate biosynthesis) in Zoogloea ramigera.
